Oxidoreductases: acting on a sulfur group of donors (EC 1.8) in the metabolic network rhea_BRADU of Bradyrhizobium diazoefficiens (strain JCM 10833 / BCRC 13528 / IAM 13628 / NBRC 14792 / USDA 110)

- peptide-methionine (R)-S-oxide reductase: [thioredoxin]-dithiol + L-methionyl-(R)-S-oxide-[protein] <=> [thioredoxin]-disulfide + L-methionyl-[protein] + H2O [generic compartment 1]. Genes: msrB. EC 1.8.4.12
